MapMan bin: DNA damage response > base excision repair (BER) > DNA repair protein (XRCC1)
Species: Brachypodium distachyon
Database: MapMan bin assignment (PLAZA 5.0)
Identifier: 14.5.7
Parent bin: DNA damage response > base excision repair (BER)

Genes assigned to this bin (1):
- LOC100823945 (DNA-repair protein XRCC1)
